Pentose and glucuronate interconversions - Rhodoferax sp. WC2427
KEGG pathway rhof00040
Organism: Rhodoferax sp. WC2427 (Prokaryotes > Bacteria > Betaproteobacteria > Rhodoferax)
Projected from a reference pathway through KEGG orthologs, so not all of it need apply to this organism.
Class: Metabolism > Carbohydrate metabolism

[Reactions]
* D-Xylulose <=> D-Xylulose 5-phosphate. ATP + D-Xylulose <=> ADP + D-Xylulose 5-phosphate (R01639, EC 2.7.1.17). Catalysed by xylulokinase: xylB (AB3G31_19265).
* L-Xylulose <=> L-Lyxose (R01906, EC 5.3.1.-). Catalysed by L-rhamnose isomerase / sugar isomerase: rhaI (AB3G31_07820).
* D-Xylose => D-Xylonolactone. D-Xylose + NAD+ <=> D-Xylonolactone + NADH + H+ (R01429, EC 1.1.1.175). Catalysed by D-xylose 1-dehydrogenase: AB3G31_00385, AB3G31_03715, AB3G31_06545, AB3G31_16060.
* D-Xylonolactone <=> D-Xylonate. D-Xylonolactone + H2O <=> D-Xylonate (R02427, EC 3.1.1.110). Catalysed by xylono-1,5-lactonase: AB3G31_03720.
* D-Xylonate <=> 2-Dehydro-3-deoxy-D-xylonate. D-Xylonate <=> 2-Dehydro-3-deoxy-D-xylonate + H2O (R02429, EC 4.2.1.82). Catalysed by xylonate dehydratase: AB3G31_13355.
* 2,5-Dioxopentanoate => 2-Oxoglutarate. 2,5-Dioxopentanoate + NAD+ + H2O <=> 2-Oxoglutarate + NADH + H+ (R11768, EC 1.2.1.-). Catalysed by alpha-ketoglutaric semialdehyde dehydrogenase: AB3G31_05855.
* D-Ribulose 5-phosphate <=> D-Xylulose 5-phosphate (R01529, EC 5.1.3.1). Catalysed by ribulose-phosphate 3-epimerase: rpe (AB3G31_02960).
* D-Ribulose <=> D-Ribulose 5-phosphate. ATP + D-Ribulose <=> ADP + D-Ribulose 5-phosphate (R01526, EC 2.7.1.16). Catalysed by ribulokinase: AB3G31_01630.
* L-Ribulose <=> L-Ribulose 5-phosphate. ATP + L-Ribulose <=> ADP + L-Ribulose 5-phosphate (R02439, EC 2.7.1.16). Catalysed by ribulokinase: AB3G31_01630.
* Ribitol <=> D-Ribulose. Ribitol + NAD+ <=> D-Ribulose + NADH + H+ (R01895, EC 1.1.1.56). Catalysed by ribitol 2-dehydrogenase: AB3G31_00285.
* D-Arabitol <=> D-Xylulose. D-Arabitol + NAD+ <=> D-Xylulose + NADH + H+ (R05604, EC 1.1.1.11). Catalysed by D-arabinitol 4-dehydrogenase: dalD (AB3G31_19275).
